L-arginine biosynthesis in Prosthecobacter dejongeii

Class: Amino-acid biosynthesis. Proteins placed by automatic annotation (unreviewed entries).

Sub-pathway: N(2)-acetyl-L-ornithine from L-glutamate
Step 1 of 4: amino-acid N-acetyltransferase (EC 2.3.1.1). Genes: HNQ64_003597 (A0A7W7YNA5)
  L-glutamate + acetyl-CoA = N-acetyl-L-glutamate + CoA + H(+) [RHEA:24292]
Step 1 of 4: amino-acid N-acetyltransferase (EC 2.3.1.1); glutamate N-acetyltransferase (EC 2.3.1.35). Genes: argJ (HNQ64_001280, A0A7W8DP40)
  L-glutamate + acetyl-CoA = N-acetyl-L-glutamate + CoA + H(+) [RHEA:24292]
  N(2)-acetyl-L-ornithine + L-glutamate = N-acetyl-L-glutamate + L-ornithine [RHEA:15349]
Step 2 of 4: acetylglutamate kinase (EC 2.7.2.8). Genes: argB (HNQ64_004358, A0A7W7YPX1)
  N-acetyl-L-glutamate + ATP = N-acetyl-L-glutamyl 5-phosphate + ADP [RHEA:14629]
Step 3 of 4: N-acetyl-gamma-glutamyl-phosphate reductase (EC 1.2.1.38). Genes: argC (HNQ64_001279, A0A7W8DP78)
  N-acetyl-L-glutamate 5-semialdehyde + phosphate + NADP(+) = N-acetyl-L-glutamyl 5-phosphate + NADPH + H(+) [RHEA:21588]

Sub-pathway: carbamoyl phosphate from bicarbonate
Step 1 of 1: carbamoyl-phosphate synthase (glutamine-hydrolyzing) (EC 6.3.5.5). Genes: carA (HNQ64_002322, A0A7W7YL29)
  hydrogencarbonate + L-glutamine + 2 ATP + H2O = carbamoyl phosphate + L-glutamate + 2 ADP + phosphate + 2 H(+) [RHEA:18633]
  L-glutamine + H2O = L-glutamate + NH4(+) [RHEA:15889]
Step 1 of 1: carbamoyl-phosphate synthase (glutamine-hydrolyzing) (EC 6.3.5.5); carbamoyl-phosphate synthase (ammonia) (EC 6.3.4.16). Genes: carB (HNQ64_000863, A0A7W7YI92)
  hydrogencarbonate + L-glutamine + 2 ATP + H2O = carbamoyl phosphate + L-glutamate + 2 ADP + phosphate + 2 H(+) [RHEA:18633]
  hydrogencarbonate + NH4(+) + 2 ATP = carbamoyl phosphate + 2 ADP + phosphate + 2 H(+) [RHEA:18029]

Sub-pathway: L-arginine from L-ornithine and carbamoyl phosphate
Step 2 of 3: argininosuccinate synthase (EC 6.3.4.5). Genes: argG (HNQ64_000310, A0A7W7YH44)
  L-citrulline + L-aspartate + ATP = 2-(N(omega)-L-arginino)succinate + AMP + diphosphate + H(+) [RHEA:10932]
Step 3 of 3: argininosuccinate lyase (EC 4.3.2.1). Genes: argH (HNQ64_001749, A0A7W7YKC5)
  2-(N(omega)-L-arginino)succinate = fumarate + L-arginine [RHEA:24020]
